Organism: Hordeum vulgare
Source: MapMan bin assignment (PLAZA 5.0)

Maturase (1):
Horvu_MOREX_Un01G037100

Factor (1):
Horvu_MOREX_3H01G101100

Factor (1):
Horvu_MOREX_5H01G398500

Factor (1):
Horvu_MOREX_5H01G482800

Type-I factor (2):
Horvu_MOREX_7H01G463900, Horvu_MOREX_1H01G347700

Factor (1):
Horvu_MOREX_7H01G663000

Helicase (2):
Horvu_MOREX_2H01G365200, Horvu_MOREX_5H01G063500

Factor (1):
Horvu_MOREX_6H01G521200

Factor (1):
Horvu_MOREX_6H01G393000

Factor (1):
Horvu_MOREX_5H01G606800

Factor (2):
Horvu_MOREX_3H01G125200, Horvu_MOREX_6H01G132500

Factor (2):
Horvu_MOREX_2H01G755000, Horvu_MOREX_2H01G756400

MapMan bin: RNA processing > organelle machinery > pre-mRNA splicing > mitochondrial RNA splicing > group-II intron splicing
Identifier: 16.11.4.2.1
Parent bin: RNA processing > organelle machinery > pre-mRNA splicing > mitochondrial RNA splicing
Child terms with annotated genes: RNA processing > organelle machinery > pre-mRNA splicing > mitochondrial RNA splicing > group-II intron splicing > maturase (MatR) (1); RNA processing > organelle machinery > pre-mRNA splicing > mitochondrial RNA splicing > group-II intron splicing > splicing factor (MISF26) (1); RNA processing > organelle machinery > pre-mRNA splicing > mitochondrial RNA splicing > group-II intron splicing > splicing factor (MISF68) (1); RNA processing > organelle machinery > pre-mRNA splicing > mitochondrial RNA splicing > group-II intron splicing > splicing factor (MISF74) (1); RNA processing > organelle machinery > pre-mRNA splicing > mitochondrial RNA splicing > group-II intron splicing > type-I splicing factor (nMAT1/2) (2); RNA processing > organelle machinery > pre-mRNA splicing > mitochondrial RNA splicing > group-II intron splicing > type-II splicing factor (nMAT3/4) (1); RNA processing > organelle machinery > pre-mRNA splicing > mitochondrial RNA splicing > group-II intron splicing > RNA helicase (PMH) (2); RNA processing > organelle machinery > pre-mRNA splicing > mitochondrial RNA splicing > group-II intron splicing > splicing factor (mTERF) (1); RNA processing > organelle machinery > pre-mRNA splicing > mitochondrial RNA splicing > group-II intron splicing > trans-splicing factor (OTP43) (1); RNA processing > organelle machinery > pre-mRNA splicing > mitochondrial RNA splicing > group-II intron splicing > splicing factor (WTF9) (1); RNA processing > organelle machinery > pre-mRNA splicing > mitochondrial RNA splicing > group-II intron splicing > splicing factor (mCSF) (2); RNA processing > organelle machinery > pre-mRNA splicing > mitochondrial RNA splicing > group-II intron splicing > splicing factor (mPTH) (2)
